Organism: Pedobacter xixiisoli. Proteins placed by automatic annotation (unreviewed entries).

Sub-pathway: FAD from FMN
Step 1 of 1: FAD synthase (EC 2.7.7.2); riboflavin kinase (EC 2.7.1.26). Genes: SAMN06297358_2445 (A0A286A0Q3)
  FMN + ATP + H(+) = FAD + diphosphate [RHEA:17237]
  riboflavin + ATP = FMN + ADP + H(+) [RHEA:14357]

Pathway: FAD biosynthesis (cofactor biosynthesis) in Pedobacter xixiisoli.
